Peptidoglycan biosynthesis in Mycolicibacterium tokaiense

Class: Cell wall biogenesis. Proteins placed by automatic annotation (unreviewed entries).

Member: D-alanine--D-alanine ligase (EC 6.3.2.4). Genes: ddl (NCTC10821_00794, A0A378TCP2)
  2 D-alanine + ATP = D-alanyl-D-alanine + ADP + phosphate + H(+) [RHEA:11224]
Member: UDP-N-acetylmuramate dehydrogenase (EC 1.3.1.98). Genes: murB (NCTC10821_01831, A0A378TCH6)
  UDP-N-acetyl-alpha-D-muramate + NADP(+) = UDP-N-acetyl-3-O-(1-carboxyvinyl)-alpha-D-glucosamine + NADPH + H(+) [RHEA:12248]
Member: glutamate racemase (EC 5.1.1.3). Genes: murI (NCTC10821_04729, A0A378TK59)
  L-glutamate = D-glutamate [RHEA:12813]
Member: UDP-N-acetylmuramate--L-alanine ligase (EC 6.3.2.8). Genes: murC (NCTC10821_05488, A0A378TQL4)
  UDP-N-acetyl-alpha-D-muramate + L-alanine + ATP = UDP-N-acetyl-alpha-D-muramoyl-L-alanine + ADP + phosphate + H(+) [RHEA:23372]
Member: UDP-N-acetylmuramoyl-L-alanyl-D-glutamate--2,6-diaminopimelate ligase (EC 6.3.2.13). Genes: murE (NCTC10821_05481, A0A378TMH6)
  UDP-N-acetyl-alpha-D-muramoyl-L-alanyl-D-glutamate + meso-2,6-diaminopimelate + ATP = UDP-N-acetyl-alpha-D-muramoyl-L-alanyl-gamma-D-glutamyl-meso-2,6-diaminopimelate + ADP + phosphate + H(+) [RHEA:23676]
Member: peptidoglycan glycosyltransferase (EC 2.4.99.28). Genes: ftsW_2 (NCTC10821_05486, A0A378TMY7)
  [GlcNAc-(1->4)-Mur2Ac(oyl-L-Ala-gamma-D-Glu-L-Lys-D-Ala-D-Ala)](n)-di-trans,octa-cis-undecaprenyl diphosphate + beta-D-GlcNAc-(1->4)-Mur2Ac(oyl-L-Ala-gamma-D-Glu-L-Lys-D-Ala-D-Ala)-di-trans,octa-cis-undecaprenyl diphosphate = [GlcNAc-(1->4)-Mur2Ac(oyl-L-Ala-gamma-D-Glu-L-Lys-D-Ala-D-Ala)](n+1)-di-trans,octa-cis-undecaprenyl diphosphate + di-trans,octa-cis-undecaprenyl diphosphate + H(+) [RHEA:23708]
Member: UDP-N-acetylmuramoyl-tripeptide--D-alanyl-D-alanine ligase (EC 6.3.2.10). Genes: murF (NCTC10821_05482, A0A378TMS4)
  D-alanyl-D-alanine + UDP-N-acetyl-alpha-D-muramoyl-L-alanyl-gamma-D-glutamyl-meso-2,6-diaminopimelate + ATP = UDP-N-acetyl-alpha-D-muramoyl-L-alanyl-gamma-D-glutamyl-meso-2,6-diaminopimeloyl-D-alanyl-D-alanine + ADP + phosphate + H(+) [RHEA:28374]
Member: phospho-N-acetylmuramoyl-pentapeptide-transferase (EC 2.7.8.13). Genes: mraY (NCTC10821_05483, A0A378TME4)
  UDP-N-acetyl-alpha-D-muramoyl-L-alanyl-gamma-D-glutamyl-meso-2,6-diaminopimeloyl-D-alanyl-D-alanine + di-trans,octa-cis-undecaprenyl phosphate = di-trans,octa-cis-undecaprenyl diphospho-N-acetyl-alpha-D-muramoyl-L-alanyl-D-glutamyl-meso-2,6-diaminopimeloyl-D-alanyl-D-alanine + UMP [RHEA:28386]
Member: undecaprenyldiphospho-muramoylpentapeptide beta-N-acetylglucosaminyltransferase (EC 2.4.1.227). Genes: murG (NCTC10821_05487, A0A378TQ70)
  di-trans,octa-cis-undecaprenyl diphospho-N-acetyl-alpha-D-muramoyl-L-alanyl-D-glutamyl-meso-2,6-diaminopimeloyl-D-alanyl-D-alanine + UDP-N-acetyl-alpha-D-glucosamine = di-trans,octa-cis-undecaprenyl diphospho-[N-acetyl-alpha-D-glucosaminyl-(1->4)]-N-acetyl-alpha-D-muramoyl-L-alanyl-D-glutamyl-meso-2,6-diaminopimeloyl-D-alanyl-D-alanine + UDP + H(+) [RHEA:31227]
Member: lipid II isoglutaminyl synthase (glutamine-hydrolyzing) (EC 6.3.5.13); glutaminase (EC 3.5.1.2). Genes: gatD (NCTC10821_02833, A0A378TGL1)
  beta-D-GlcNAc-(1->4)-Mur2Ac(oyl-L-Ala-gamma-D-Glu-L-Lys-D-Ala-D-Ala)-di-trans,octa-cis-undecaprenyl diphosphate + L-glutamine + ATP + H2O = beta-D-GlcNAc-(1->4)-Mur2Ac(oyl-L-Ala-D-isoglutaminyl-L-Lys-D-Ala-D-Ala)-di-trans,octa-cis-undecaprenyl diphosphate + L-glutamate + ADP + phosphate + H(+) [RHEA:57928]
  L-glutamine + H2O = L-glutamate + NH4(+) [RHEA:15889]
Member: lipid II isoglutaminyl synthase (glutamine-hydrolyzing) (EC 6.3.5.13). Genes: murT (NCTC10821_02832, A0A378TIC5)
  beta-D-GlcNAc-(1->4)-Mur2Ac(oyl-L-Ala-gamma-D-Glu-L-Lys-D-Ala-D-Ala)-di-trans,octa-cis-undecaprenyl diphosphate + L-glutamine + ATP + H2O = beta-D-GlcNAc-(1->4)-Mur2Ac(oyl-L-Ala-D-isoglutaminyl-L-Lys-D-Ala-D-Ala)-di-trans,octa-cis-undecaprenyl diphosphate + L-glutamate + ADP + phosphate + H(+) [RHEA:57928]
  beta-D-GlcNAc-(1->4)-Mur2Ac(oyl-L-Ala-gamma-D-O-P-Glu-L-Lys-D-Ala-D-Ala)-di-trans,octa-cis-undecaprenyl diphosphate + NH4(+) = beta-D-GlcNAc-(1->4)-Mur2Ac(oyl-L-Ala-D-isoglutaminyl-L-Lys-D-Ala-D-Ala)-di-trans,octa-cis-undecaprenyl diphosphate + phosphate + H(+) [RHEA:57932]
  beta-D-GlcNAc-(1->4)-Mur2Ac(oyl-L-Ala-gamma-D-Glu-L-Lys-D-Ala-D-Ala)-di-trans,octa-cis-undecaprenyl diphosphate + ATP = beta-D-GlcNAc-(1->4)-Mur2Ac(oyl-L-Ala-gamma-D-O-P-Glu-L-Lys-D-Ala-D-Ala)-di-trans,octa-cis-undecaprenyl diphosphate + ADP [RHEA:59488]
Other members. Genes: NCTC10821_01830 (A0A378TC22), NCTC10821_02885 (A0A378TGQ2), NCTC10821_03530 (A0A378TGQ4), NCTC10821_03729 (A0A378THB4), NCTC10821_04831 (A0A378TKF7), murD_1 (NCTC10821_05484, A0A378TMA4)
